Path2Models BMID000000140306: N-Glycan biosynthesis
Organism: Paenibacillus terrae (strain HPL-003)
1 reaction and 2 genes.
The model assigns no subsystems; reactions are grouped by the KEGG pathway of their KEGG reaction, so a group may be only a fragment of its pathway. Arrows are two-way because the pipeline did not curate directions.

reaction | equation | compartment | EC | gene rule | PMID
GDPmannose:dolichyl-phosphate O-beta-D-mannosyltransferase | H(+) + GDP-alpha-D-mannose + Dolichyl phosphate ⇌ Dolichyl phosphate D-mannose + GDP(2-) | intracellular | 2.4.1.83 | HPL003_04140 or HPL003_09325 | -

Genes: HPL003_04140, HPL003_09325